Menaquinone biosynthesis in Edaphosphingomonas fennica

Class: Quinol/quinone metabolism. Proteins placed by automatic annotation (unreviewed entries).

Sub-pathway: menaquinol from 1,4-dihydroxy-2-naphthoate
Step 2 of 2: demethylmenaquinone methyltransferase (EC 2.1.1.163); 2-methoxy-6-polyprenyl-1,4-benzoquinol methylase (EC 2.1.1.201). Genes: ubiE (CV103_05590, A0A2T4I5R1)
  a 2-demethylmenaquinol + S-adenosyl-L-methionine = a menaquinol + S-adenosyl-L-homocysteine + H(+) [RHEA:42640]
  a 2-methoxy-6-(all-trans-polyprenyl)benzene-1,4-diol + S-adenosyl-L-methionine = a 5-methoxy-2-methyl-3-(all-trans-polyprenyl)benzene-1,4-diol + S-adenosyl-L-homocysteine + H(+) [RHEA:28286]
